Organism: Arabidopsis halleri
Source: AhalleriCyc enzyme list, placed on PMN pathways by enzyme name (computationally predicted pathway/genome database)

Steps:
1. a CDP-diacylglycerol + sn-glycerol 3-phosphate => CMP + a phosphatidylglycerophosphate + H+ (EC 2.7.8.5)
   enzyme: phosphatidylglycerophosphate synthase, encoded by Ah4G26830, Ah5G25350
2. a phosphatidylglycerophosphate + H2O => a phosphatidylglycerol + phosphate (EC 3.1.3.27)
   enzyme: phosphatidylglycerophosphatase, encoded by Ah70U00070, Ah5G29810
3. a CDP-diacylglycerol + a phosphatidylglycerol => a cardiolipin + CMP + H+ (EC 2.7.8.41)
   enzyme: cardiolipin synthase, encoded by Ah6G39420

Genes (5): Ah4G26830, Ah5G25350, Ah70U00070, Ah5G29810, Ah6G39420

Pathway name: cardiolipin biosynthesis II

Identifier: PWY-5269
Pathway class: Cardiolipin Biosynthesis
Linked pathways: a CDP-diacylglycerol -> CDP-diacylglycerol biosynthesis I
Evidence in the reference record: computational

Summary (from the reference record of this pathway):
a cardiolipin is an anionic membrane phospholipid. Along with phosphatidylglycerol, the anionic lipids are important for the biogenesis and function of membranes. Cardiolipin is present in the plasma membrane of bacteria and in the mitochondrial membrane in eukaryotes. A main difference exists between bacterial and eukaryotic cardiolipin biosynthesis; In bacteria cardiolipin is formed by the condensation of two molecules of a phosphatidylglycerol, while in eukaryotes it is formed from one molecule of a CDP-diacylglycerol and one molecule of a phosphatidylglycerol. In all eukaryotes, cardiolipin biosynthesis occurs in the inner mitochondrial membrane [PMID 15811335]. In mung bean mitochondria, the phosphatidylglycerolphosphate phosphatase activity is much higher than the phosphatidylglycerolphosphate synthase activity, resulting in a quick turn over of phosphatidylglycerolphosphate to phosphatidylglycerol [PMID 12232283]. In fact, phosphatidylglycerolphosphate is not detected in mitochondrial membranes of mung beans. It is noteworthy that, in addition to being synthesized in mitochondria, phosphatidylglycerol may also be imported from the endoplasmic reticulum to serve as the cardiolipin precursor [PMID 12609031]. The reaction catalyzed by phosphatidylglycerolphosphate synthase is the rate-limiting step of cardiolipin biosynthesis.
